Organism: Ifrita kowaldi. Proteins placed by automatic annotation (unreviewed entries).

Member: 4-hydroxybenzoate polyprenyltransferase (EC 2.5.1.39). Genes: Ubiad1 (IFRKOW_R08562, A0A7K6PHI3)
  all-trans-decaprenyl diphosphate + 4-hydroxybenzoate = 4-hydroxy-3-(all-trans-decaprenyl)benzoate + diphosphate [RHEA:44564]
  menadiol + (2E,6E,10E)-geranylgeranyl diphosphate = menaquinol-4 + diphosphate [RHEA:74083]
Other members. Genes: Coq8a (IFRKOW_R00104, A0A7K6PCV7), Coq9 (IFRKOW_R00609, A0A7K6PHD9)

Pathway: ubiquinone biosynthesis (cofactor biosynthesis) in Ifrita kowaldi.
